Gluconeogenesis in Laribacter hongkongensis HLHK9

Class: Carbohydrate biosynthesis. Proteins placed by automatic annotation (unreviewed entries).

Member: fructose-bisphosphatase (EC 3.1.3.11). Genes: fbp (LHK_02120, C1D9K2)
  beta-D-fructose 1,6-bisphosphate + H2O = beta-D-fructose 6-phosphate + phosphate [RHEA:11064]
Member: pyruvate, water dikinase (EC 2.7.9.2). Genes: ppsA (LHK_02665, C1DCM7)
  pyruvate + ATP + H2O = phosphoenolpyruvate + AMP + phosphate + 2 H(+) [RHEA:11364]
Member: triose-phosphate isomerase (EC 5.3.1.1). Genes: tpiS (LHK_00525, C1DCA1)
  D-glyceraldehyde 3-phosphate = dihydroxyacetone phosphate [RHEA:18585]
